A KEGG organism pathway
Organism: Clostridium pasteurianum DSM 525 = ATCC 6013 (Prokaryotes > Bacteria > Clostridia > Clostridium)
Genes are placed on KEGG's reference pathway by orthology. The organism may not use every step.

[Reaction sequence 1 (genes listed for only part of it)]
1. Pyruvate + Thiamin diphosphate => 2-(alpha-Hydroxyethyl)thiamine diphosphate. Reaction R00014. No gene is listed for this step.
2. 2-(alpha-Hydroxyethyl)thiamine diphosphate + Enzyme N6-(lipoyl)lysine => [Dihydrolipoyllysine-residue acetyltransferase] S-acetyldihydrolipoyllysine + Thiamin diphosphate. Reaction R03270. No gene is listed for this step.
3. [Dihydrolipoyllysine-residue acetyltransferase] S-acetyldihydrolipoyllysine <=> Acetyl-CoA + Enzyme N6-(dihydrolipoyl)lysine. Acetyl-CoA + Enzyme N6-(dihydrolipoyl)lysine <=> CoA + [Dihydrolipoyllysine-residue acetyltransferase] S-acetyldihydrolipoyllysine (R02569, EC 2.3.1.12). Catalysed by pyruvate dehydrogenase E2 component (dihydrolipoyllysine-residue acetyltransferase): pdhC (CLPA_c19670).
* Alternative to steps 1-3: Pyruvate => Acetyl-CoA. Pyruvate + CoA + NAD+ <=> Acetyl-CoA + CO2 + NADH + H+ (R00209, EC 1.2.1.104). Catalysed by dihydrolipoyl dehydrogenase: lpd (CLPA_c19680); pyruvate dehydrogenase E2 component (dihydrolipoyllysine-residue acetyltransferase): pdhC. Alternatively: 2 Reduced ferredoxin + Acetyl-CoA + CO2 + 2 H+ <=> 2 Oxidized ferredoxin + Pyruvate + CoA (R01196, EC 1.2.7.1). Catalysed by pyruvate-ferredoxin/flavodoxin oxidoreductase: nifJ1 (CLPA_c05140), nifJ2 (CLPA_c17490), nifJ3 (CLPA_c17500). Alternatively: Pyruvate + CoA + Oxidized flavodoxin <=> Acetyl-CoA + CO2 + Reduced flavodoxin (R10866, EC 1.2.8.1). Catalysed by pyruvate-ferredoxin/flavodoxin oxidoreductase: nifJ1, nifJ2, nifJ3.
4. Enzyme N6-(dihydrolipoyl)lysine <=> Enzyme N6-(lipoyl)lysine. Enzyme N6-(dihydrolipoyl)lysine + NAD+ <=> Enzyme N6-(lipoyl)lysine + NADH + H+ (R07618, EC 1.8.1.4). Catalysed by dihydrolipoyl dehydrogenase: lpd.

[Reaction sequence 2]
1. Acetyl-CoA <=> Acetyl phosphate. Acetyl-CoA + Orthophosphate <=> CoA + Acetyl phosphate (R00230, EC 2.3.1.8). Catalysed by phosphate acetyltransferase: pta (CLPA_c20830).
2. Acetyl phosphate <=> Acetate. ATP + Acetate <=> ADP + Acetyl phosphate (R00315, EC 2.7.2.1). Catalysed by acetate kinase: ackA (CLPA_c20820).

[Further reactions]
* Pyruvate <=> Phosphoenolpyruvate. ATP + Pyruvate + Orthophosphate <=> AMP + Phosphoenolpyruvate + Diphosphate (R00206, EC 2.7.9.1). Catalysed by pyruvate, orthophosphate dikinase: ppdK (CLPA_c22930).
* Phosphoenolpyruvate => Pyruvate. ATP + Pyruvate <=> ADP + Phosphoenolpyruvate (R00200, EC 2.7.1.40). Catalysed by pyruvate kinase: pyk (CLPA_c27650).
* Acetyl phosphate => Acetate. Acetyl phosphate + H2O <=> Acetate + Orthophosphate (R00317, EC 3.6.1.7). Catalysed by acylphosphatase: acyP (CLPA_c21980).
* Acetyl-CoA + Formate <=> Pyruvate. Acetyl-CoA + Formate <=> CoA + Pyruvate (R00212, EC 2.3.1.54). Catalysed by formate C-acetyltransferase: pfl (CLPA_c00930).
* Acetyl-CoA => Acetoacetyl-CoA. 2 Acetyl-CoA <=> CoA + Acetoacetyl-CoA (R00238, EC 2.3.1.9). Catalysed by acetyl-CoA C-acetyltransferase: thlA1 (CLPA_c08620), thlA2 (CLPA_c35710).
* Acetyl-CoA => (R)-2-Hydroxybutane-1,2,4-tricarboxylate. Acetyl-CoA + H2O + 2-Oxoglutarate <=> (R)-2-Hydroxybutane-1,2,4-tricarboxylate + CoA (R00271, EC 2.3.3.14). Catalysed by homocitrate synthase NifV: nifVo (CLPA_c14420), nifVa (CLPA_c14430).
* (S)-Malate <=> Pyruvate. (S)-Malate + NAD+ <=> Pyruvate + CO2 + NADH + H+ (R00214, EC 1.1.1.38). Catalysed by malate dehydrogenase (oxaloacetate-decarboxylating): malS (CLPA_c25100).
* Pyruvate => Oxaloacetate. ATP + Pyruvate + HCO3- <=> ADP + Orthophosphate + Oxaloacetate (R00344, EC 6.4.1.1). Catalysed by pyruvate carboxylase: pyc (CLPA_c35860).
* Acetyl-CoA => Malonyl-CoA. ATP + Acetyl-CoA + HCO3- <=> ADP + Orthophosphate + Malonyl-CoA (R00742, EC 6.4.1.2). Catalysed by acetyl-CoA carboxylase, biotin carboxylase subunit: accC1 (CLPA_c39560); acetyl-CoA carboxylase carboxyl transferase subunit alpha: accA (CLPA_c39540); acetyl-CoA carboxylase carboxyl transferase subunit beta: accD (CLPA_c39550); acetyl-CoA carboxylase biotin carboxyl carrier protein: CLPA_c39580.
* Acetyl-CoA <=> Acetate. Acetyl-CoA + Propanoate <=> Acetate + Propanoyl-CoA (R00928, EC 2.8.3.1). Catalysed by propionate CoA-transferase: ydiF (CLPA_c10990), CLPA_c39970.
* Acetyl-CoA => alpha-Isopropylmalate. alpha-Isopropylmalate + CoA <=> Acetyl-CoA + 3-Methyl-2-oxobutanoic acid + H2O (R01213, EC 2.3.3.13). Catalysed by 2-isopropylmalate synthase: leuA1 (CLPA_c32300).
* (R)-Lactate => Pyruvate. (R)-Lactate + 2 NAD+ + 2 Reduced ferredoxin <=> Pyruvate + 2 NADH + 2 Oxidized ferredoxin (R13049, EC 1.1.1.436). Catalysed by lactate dehydrogenase (NAD+,ferredoxin) subunit LctD: glcD1 (CLPA_c14970), glcD2 (CLPA_c29580); lactate dehydrogenase (NAD+,ferredoxin) subunit LctC: etfA1 (CLPA_c14960); lactate dehydrogenase (NAD+,ferredoxin) subunit LctB: etfB1 (CLPA_c14950).
* Phosphoenolpyruvate => Pyruvate. Nucleoside triphosphate + Pyruvate <=> NDP + Phosphoenolpyruvate (R02320, EC 2.7.1.40). Catalysed by pyruvate kinase: pyk.
* (S)-Malate <=> Fumarate. (S)-Malate <=> Fumarate + H2O (R01082, EC 4.2.1.2). Catalysed by fumarate hydratase subunit alpha: CLPA_c36350; fumarate hydratase subunit beta: fumB (CLPA_c36340).
* (S)-Lactate <=> Pyruvate. (S)-Lactate + NAD+ <=> Pyruvate + NADH + H+ (R00703, EC 1.1.1.27). Catalysed by L-lactate dehydrogenase: ldh1 (CLPA_c17540), ldh (CLPA_c27630).
* (S)-Lactate <=> (R)-Lactate (R01450, EC 5.1.2.1). Catalysed by lactate racemase: CLPA_c14440, CLPA_c39300.
* (S)-Lactate => Pyruvate. (S)-Lactate + 2 NAD+ + 2 Reduced ferredoxin <=> Pyruvate + 2 NADH + 2 Oxidized ferredoxin (R13050, EC 1.1.1.436). Catalysed by lactate dehydrogenase (NAD+,ferredoxin) subunit LctD: glcD1, glcD2; lactate dehydrogenase (NAD+,ferredoxin) subunit LctC: etfA1; lactate dehydrogenase (NAD+,ferredoxin) subunit LctB: etfB1.
* Acetaldehyde <=> Acetyl-CoA. Acetaldehyde + CoA + NAD+ <=> Acetyl-CoA + NADH + H+ (R00228, EC 1.2.1.10). Catalysed by acetaldehyde dehydrogenase / alcohol dehydrogenase: adhE1 (CLPA_c05730), adhE2 (CLPA_c15160), adhE3 (CLPA_c15660), adhE4 (CLPA_c28930).
* Acetaldehyde <=> Acetate. Acetaldehyde + NAD+ + H2O <=> Acetate + NADH + H+ (R00710, EC 1.2.1.3). Catalysed by aldehyde dehydrogenase (NAD+): aldA (CLPA_c23760).
* Ethanol <=> Acetaldehyde. Ethanol + NAD+ <=> Acetaldehyde + NADH + H+ (R00754, EC 1.1.1.1). Catalysed by acetaldehyde dehydrogenase / alcohol dehydrogenase: adhE1, adhE2, adhE3, adhE4.
* (R)-S-Lactoylglutathione => (R)-Lactate. (R)-S-Lactoylglutathione + H2O <=> Glutathione + (R)-Lactate (R01736, EC 3.1.2.6). Catalysed by hydroxyacylglutathione hydrolase: CLPA_c22190.
* Methylglyoxal <=> (S)-Lactaldehyde. (S)-Lactaldehyde + NADP+ <=> Methylglyoxal + NADPH + H+ (R02260, EC 1.1.1.283). Catalysed by methylglyoxal/glyoxal reductase: CLPA_c10210.
* (R)-S-Lactoylglutathione <=> Methylglyoxal. (R)-S-Lactoylglutathione <=> Glutathione + Methylglyoxal (R02530, EC 4.4.1.5). Catalysed by lactoylglutathione lyase: CLPA_c26540.

[Other genes on the map]
* CLPA_c38400: dehydrogenase [K00090; EC 1.1.1.79, 1.1.1.81, 1.1.1.215]
* CLPA_c24670: fumarylacetoacetate hydrolase [K29029; EC 5.3.2.2]

The pathway described above: Pyruvate metabolism - Clostridium pasteurianum DSM 525 = ATCC 6013
KEGG pathway cpat00620
Class: Metabolism > Carbohydrate metabolism

[Modules complete in this genome]
* Phosphate acetyltransferase-acetate kinase pathway, acetyl-CoA => acetate (M00579)
* Pyruvate oxidation, pyruvate => acetyl-CoA (M00307)
